# Eucgr.B03605 targets (part 1 of 3)

Organism: Eucalyptus grandis
Source: PlantRegMap
Method: promoter scan with the factor's binding motif, no further support

Genes with the motif in their promoter (4570):
Eucgr.A00006, Eucgr.A00017, Eucgr.A00019, Eucgr.A00030, Eucgr.A00039, Eucgr.A00045, Eucgr.A00047, Eucgr.A00073, Eucgr.A00080, Eucgr.A00084, Eucgr.A00085, Eucgr.A00094, Eucgr.A00153, Eucgr.A00192, Eucgr.A00193, Eucgr.A00211, Eucgr.A00213, Eucgr.A00214, Eucgr.A00237, Eucgr.A00239, Eucgr.A00241, Eucgr.A00248, Eucgr.A00249, Eucgr.A00253, Eucgr.A00272,
Eucgr.A00275, Eucgr.A00280, Eucgr.A00286, Eucgr.A00306, Eucgr.A00307, Eucgr.A00349, Eucgr.A00353, Eucgr.A00375, Eucgr.A00379, Eucgr.A00396, Eucgr.A00397, Eucgr.A00412, Eucgr.A00414, Eucgr.A00422, Eucgr.A00426, Eucgr.A00427, Eucgr.A00439, Eucgr.A00491, Eucgr.A00493, Eucgr.A00504, Eucgr.A00508, Eucgr.A00535, Eucgr.A00536, Eucgr.A00543, Eucgr.A00547,
Eucgr.A00548, Eucgr.A00557, Eucgr.A00584, Eucgr.A00596, Eucgr.A00600, Eucgr.A00607, Eucgr.A00608, Eucgr.A00624, Eucgr.A00626, Eucgr.A00633, Eucgr.A00642, Eucgr.A00645, Eucgr.A00650, Eucgr.A00664, Eucgr.A00693, Eucgr.A00699, Eucgr.A00708, Eucgr.A00717, Eucgr.A00733, Eucgr.A00781, Eucgr.A00794, Eucgr.A00820, Eucgr.A00833, Eucgr.A00836, Eucgr.A00839,
Eucgr.A00850, Eucgr.A00855, Eucgr.A00858, Eucgr.A00872, Eucgr.A00874, Eucgr.A00876, Eucgr.A00891, Eucgr.A00901, Eucgr.A00903, Eucgr.A00906, Eucgr.A00911, Eucgr.A00913, Eucgr.A00921, Eucgr.A00949, Eucgr.A00951, Eucgr.A00957, Eucgr.A00983, Eucgr.A00988, Eucgr.A00993, Eucgr.A01002, Eucgr.A01004, Eucgr.A01021, Eucgr.A01046, Eucgr.A01050, Eucgr.A01057,
Eucgr.A01070, Eucgr.A01071, Eucgr.A01079, Eucgr.A01088, Eucgr.A01091, Eucgr.A01096, Eucgr.A01097, Eucgr.A01105, Eucgr.A01108, Eucgr.A01110, Eucgr.A01122, Eucgr.A01129, Eucgr.A01143, Eucgr.A01154, Eucgr.A01170, Eucgr.A01174, Eucgr.A01177, Eucgr.A01189, Eucgr.A01195, Eucgr.A01212, Eucgr.A01217, Eucgr.A01266, Eucgr.A01269, Eucgr.A01285, Eucgr.A01292,
Eucgr.A01301, Eucgr.A01311, Eucgr.A01317, Eucgr.A01324, Eucgr.A01325, Eucgr.A01353, Eucgr.A01357, Eucgr.A01374, Eucgr.A01381, Eucgr.A01383, Eucgr.A01384, Eucgr.A01403, Eucgr.A01430, Eucgr.A01443, Eucgr.A01445, Eucgr.A01451, Eucgr.A01463, Eucgr.A01471, Eucgr.A01486, Eucgr.A01491, Eucgr.A01496, Eucgr.A01508, Eucgr.A01513, Eucgr.A01518, Eucgr.A01527,
Eucgr.A01531, Eucgr.A01542, Eucgr.A01555, Eucgr.A01560, Eucgr.A01566, Eucgr.A01567, Eucgr.A01568, Eucgr.A01570, Eucgr.A01571, Eucgr.A01576, Eucgr.A01584, Eucgr.A01593, Eucgr.A01599, Eucgr.A01600, Eucgr.A01604, Eucgr.A01617, Eucgr.A01623, Eucgr.A01649, Eucgr.A01652, Eucgr.A01653, Eucgr.A01654, Eucgr.A01665, Eucgr.A01677, Eucgr.A01710, Eucgr.A01726,
Eucgr.A01730, Eucgr.A01740, Eucgr.A01749, Eucgr.A01769, Eucgr.A01771, Eucgr.A01775, Eucgr.A01782, Eucgr.A01784, Eucgr.A01817, Eucgr.A01818, Eucgr.A01834, Eucgr.A01845, Eucgr.A01848, Eucgr.A01853, Eucgr.A01858, Eucgr.A01864, Eucgr.A01865, Eucgr.A01867, Eucgr.A01886, Eucgr.A01888, Eucgr.A01894, Eucgr.A01897, Eucgr.A01914, Eucgr.A01918, Eucgr.A01928,
Eucgr.A01929, Eucgr.A01942, Eucgr.A01948, Eucgr.A01958, Eucgr.A01960, Eucgr.A01969, Eucgr.A01980, Eucgr.A02003, Eucgr.A02006, Eucgr.A02018, Eucgr.A02036, Eucgr.A02060, Eucgr.A02073, Eucgr.A02077, Eucgr.A02083, Eucgr.A02088, Eucgr.A02089, Eucgr.A02101, Eucgr.A02124, Eucgr.A02125, Eucgr.A02127, Eucgr.A02129, Eucgr.A02131, Eucgr.A02133, Eucgr.A02135,
Eucgr.A02139, Eucgr.A02144, Eucgr.A02147, Eucgr.A02149, Eucgr.A02151, Eucgr.A02156, Eucgr.A02168, Eucgr.A02170, Eucgr.A02178, Eucgr.A02205, Eucgr.A02241, Eucgr.A02249, Eucgr.A02256, Eucgr.A02257, Eucgr.A02258, Eucgr.A02267, Eucgr.A02275, Eucgr.A02292, Eucgr.A02294, Eucgr.A02295, Eucgr.A02298, Eucgr.A02302, Eucgr.A02337, Eucgr.A02342, Eucgr.A02345,
Eucgr.A02346, Eucgr.A02350, Eucgr.A02371, Eucgr.A02378, Eucgr.A02388, Eucgr.A02413, Eucgr.A02418, Eucgr.A02426, Eucgr.A02433, Eucgr.A02451, Eucgr.A02458, Eucgr.A02491, Eucgr.A02495, Eucgr.A02507, Eucgr.A02510, Eucgr.A02521, Eucgr.A02546, Eucgr.A02558, Eucgr.A02575, Eucgr.A02578, Eucgr.A02593, Eucgr.A02595, Eucgr.A02601, Eucgr.A02602, Eucgr.A02626,
Eucgr.A02628, Eucgr.A02630, Eucgr.A02631, Eucgr.A02642, Eucgr.A02644, Eucgr.A02652, Eucgr.A02654, Eucgr.A02655, Eucgr.A02657, Eucgr.A02660, Eucgr.A02663, Eucgr.A02672, Eucgr.A02675, Eucgr.A02677, Eucgr.A02686, Eucgr.A02693, Eucgr.A02707, Eucgr.A02709, Eucgr.A02710, Eucgr.A02717, Eucgr.A02718, Eucgr.A02719, Eucgr.A02722, Eucgr.A02737, Eucgr.A02743,
Eucgr.A02749, Eucgr.A02753, Eucgr.A02754, Eucgr.A02755, Eucgr.A02758, Eucgr.A02767, Eucgr.A02773, Eucgr.A02778, Eucgr.A02804, Eucgr.A02805, Eucgr.A02807, Eucgr.A02836, Eucgr.A02839, Eucgr.A02857, Eucgr.A02865, Eucgr.A02875, Eucgr.A02879, Eucgr.A02886, Eucgr.A02928, Eucgr.A02933, Eucgr.A02948, Eucgr.A02966, Eucgr.A02986, Eucgr.A02987, Eucgr.B00031,
Eucgr.B00032, Eucgr.B00038, Eucgr.B00040, Eucgr.B00055, Eucgr.B00088, Eucgr.B00108, Eucgr.B00111, Eucgr.B00113, Eucgr.B00121, Eucgr.B00135, Eucgr.B00139, Eucgr.B00140, Eucgr.B00148, Eucgr.B00149, Eucgr.B00150, Eucgr.B00156, Eucgr.B00158, Eucgr.B00160, Eucgr.B00164, Eucgr.B00165, Eucgr.B00166, Eucgr.B00167, Eucgr.B00168, Eucgr.B00171, Eucgr.B00174,
Eucgr.B00176, Eucgr.B00183, Eucgr.B00200, Eucgr.B00201, Eucgr.B00205, Eucgr.B00206, Eucgr.B00207, Eucgr.B00217, Eucgr.B00224, Eucgr.B00226, Eucgr.B00227, Eucgr.B00236, Eucgr.B00245, Eucgr.B00246, Eucgr.B00247, Eucgr.B00251, Eucgr.B00260, Eucgr.B00269, Eucgr.B00286, Eucgr.B00292, Eucgr.B00293, Eucgr.B00309, Eucgr.B00321, Eucgr.B00333, Eucgr.B00338,
Eucgr.B00340, Eucgr.B00351, Eucgr.B00356, Eucgr.B00359, Eucgr.B00367, Eucgr.B00382, Eucgr.B00389, Eucgr.B00394, Eucgr.B00398, Eucgr.B00414, Eucgr.B00425, Eucgr.B00432, Eucgr.B00433, Eucgr.B00462, Eucgr.B00469, Eucgr.B00489, Eucgr.B00490, Eucgr.B00510, Eucgr.B00512, Eucgr.B00520, Eucgr.B00527, Eucgr.B00531, Eucgr.B00533, Eucgr.B00534, Eucgr.B00537,
Eucgr.B00545, Eucgr.B00552, Eucgr.B00568, Eucgr.B00571, Eucgr.B00575, Eucgr.B00583, Eucgr.B00586, Eucgr.B00587, Eucgr.B00596, Eucgr.B00624, Eucgr.B00630, Eucgr.B00635, Eucgr.B00644, Eucgr.B00647, Eucgr.B00649, Eucgr.B00650, Eucgr.B00651, Eucgr.B00655, Eucgr.B00656, Eucgr.B00665, Eucgr.B00667, Eucgr.B00669, Eucgr.B00674, Eucgr.B00676, Eucgr.B00683,
Eucgr.B00692, Eucgr.B00702, Eucgr.B00706, Eucgr.B00712, Eucgr.B00716, Eucgr.B00725, Eucgr.B00727, Eucgr.B00734, Eucgr.B00742, Eucgr.B00809, Eucgr.B00825, Eucgr.B00826, Eucgr.B00830, Eucgr.B00831, Eucgr.B00836, Eucgr.B00838, Eucgr.B00841, Eucgr.B00843, Eucgr.B00853, Eucgr.B00857, Eucgr.B00875, Eucgr.B00877, Eucgr.B00878, Eucgr.B00886, Eucgr.B00887,
Eucgr.B00911, Eucgr.B00913, Eucgr.B00932, Eucgr.B00942, Eucgr.B00956, Eucgr.B00957, Eucgr.B00982, Eucgr.B00983, Eucgr.B00992, Eucgr.B00999, Eucgr.B01009, Eucgr.B01013, Eucgr.B01029, Eucgr.B01030, Eucgr.B01036, Eucgr.B01039, Eucgr.B01053, Eucgr.B01060, Eucgr.B01079, Eucgr.B01082, Eucgr.B01083, Eucgr.B01100, Eucgr.B01105, Eucgr.B01122, Eucgr.B01163,
Eucgr.B01169, Eucgr.B01185, Eucgr.B01188, Eucgr.B01204, Eucgr.B01217, Eucgr.B01228, Eucgr.B01260, Eucgr.B01277, Eucgr.B01278, Eucgr.B01280, Eucgr.B01286, Eucgr.B01292, Eucgr.B01294, Eucgr.B01312, Eucgr.B01318, Eucgr.B01323, Eucgr.B01324, Eucgr.B01359, Eucgr.B01375, Eucgr.B01387, Eucgr.B01416, Eucgr.B01419, Eucgr.B01423, Eucgr.B01426, Eucgr.B01432,
Eucgr.B01442, Eucgr.B01444, Eucgr.B01457, Eucgr.B01460, Eucgr.B01491, Eucgr.B01492, Eucgr.B01496, Eucgr.B01515, Eucgr.B01516, Eucgr.B01517, Eucgr.B01526, Eucgr.B01551, Eucgr.B01552, Eucgr.B01563, Eucgr.B01569, Eucgr.B01571, Eucgr.B01580, Eucgr.B01581, Eucgr.B01584, Eucgr.B01588, Eucgr.B01592, Eucgr.B01602, Eucgr.B01623, Eucgr.B01624, Eucgr.B01634,
Eucgr.B01665, Eucgr.B01666, Eucgr.B01668, Eucgr.B01673, Eucgr.B01692, Eucgr.B01696, Eucgr.B01722, Eucgr.B01726, Eucgr.B01734, Eucgr.B01737, Eucgr.B01738, Eucgr.B01748, Eucgr.B01759, Eucgr.B01769, Eucgr.B01773, Eucgr.B01816, Eucgr.B01830, Eucgr.B01859, Eucgr.B01892, Eucgr.B01894, Eucgr.B01897, Eucgr.B01905, Eucgr.B01910, Eucgr.B01913, Eucgr.B01914,
Eucgr.B01916, Eucgr.B01944, Eucgr.B01946, Eucgr.B01949, Eucgr.B01965, Eucgr.B01984, Eucgr.B01986, Eucgr.B01992, Eucgr.B02027, Eucgr.B02066, Eucgr.B02078, Eucgr.B02081, Eucgr.B02112, Eucgr.B02114, Eucgr.B02115, Eucgr.B02120, Eucgr.B02131, Eucgr.B02133, Eucgr.B02136, Eucgr.B02158, Eucgr.B02168, Eucgr.B02192, Eucgr.B02221, Eucgr.B02243, Eucgr.B02247,
Eucgr.B02259, Eucgr.B02262, Eucgr.B02268, Eucgr.B02271, Eucgr.B02272, Eucgr.B02274, Eucgr.B02275, Eucgr.B02277, Eucgr.B02282, Eucgr.B02307, Eucgr.B02312, Eucgr.B02315, Eucgr.B02320, Eucgr.B02352, Eucgr.B02353, Eucgr.B02362, Eucgr.B02365, Eucgr.B02370, Eucgr.B02371, Eucgr.B02377, Eucgr.B02379, Eucgr.B02382, Eucgr.B02388, Eucgr.B02403, Eucgr.B02429,
Eucgr.B02431, Eucgr.B02434, Eucgr.B02443, Eucgr.B02444, Eucgr.B02453, Eucgr.B02467, Eucgr.B02470, Eucgr.B02509, Eucgr.B02528, Eucgr.B02530, Eucgr.B02562, Eucgr.B02593, Eucgr.B02596, Eucgr.B02599, Eucgr.B02605, Eucgr.B02607, Eucgr.B02609, Eucgr.B02612, Eucgr.B02623, Eucgr.B02646, Eucgr.B02659, Eucgr.B02662, Eucgr.B02671, Eucgr.B02675, Eucgr.B02676,
Eucgr.B02690, Eucgr.B02694, Eucgr.B02701, Eucgr.B02720, Eucgr.B02722, Eucgr.B02727, Eucgr.B02760, Eucgr.B02762, Eucgr.B02766, Eucgr.B02770, Eucgr.B02778, Eucgr.B02787, Eucgr.B02803, Eucgr.B02815, Eucgr.B02854, Eucgr.B02870, Eucgr.B02879, Eucgr.B02881, Eucgr.B02902, Eucgr.B02912, Eucgr.B02941, Eucgr.B02943, Eucgr.B02944, Eucgr.B02953, Eucgr.B02991,
Eucgr.B02996, Eucgr.B03007, Eucgr.B03029, Eucgr.B03042, Eucgr.B03051, Eucgr.B03053, Eucgr.B03054, Eucgr.B03066, Eucgr.B03067, Eucgr.B03069, Eucgr.B03070, Eucgr.B03079, Eucgr.B03082, Eucgr.B03084, Eucgr.B03089, Eucgr.B03093, Eucgr.B03095, Eucgr.B03096, Eucgr.B03099, Eucgr.B03111, Eucgr.B03138, Eucgr.B03142, Eucgr.B03144, Eucgr.B03146, Eucgr.B03160,
Eucgr.B03161, Eucgr.B03162, Eucgr.B03168, Eucgr.B03170, Eucgr.B03175, Eucgr.B03184, Eucgr.B03191, Eucgr.B03203, Eucgr.B03206, Eucgr.B03222, Eucgr.B03235, Eucgr.B03237, Eucgr.B03269, Eucgr.B03270, Eucgr.B03275, Eucgr.B03289, Eucgr.B03293, Eucgr.B03297, Eucgr.B03317, Eucgr.B03334, Eucgr.B03343, Eucgr.B03355, Eucgr.B03358, Eucgr.B03365, Eucgr.B03374,
Eucgr.B03375, Eucgr.B03382, Eucgr.B03390, Eucgr.B03398, Eucgr.B03405, Eucgr.B03407, Eucgr.B03414, Eucgr.B03415, Eucgr.B03434, Eucgr.B03437, Eucgr.B03445, Eucgr.B03454, Eucgr.B03462, Eucgr.B03465, Eucgr.B03466, Eucgr.B03482, Eucgr.B03486, Eucgr.B03487, Eucgr.B03498, Eucgr.B03534, Eucgr.B03545, Eucgr.B03553, Eucgr.B03567, Eucgr.B03569, Eucgr.B03572,
Eucgr.B03575, Eucgr.B03578, Eucgr.B03586, Eucgr.B03587, Eucgr.B03588, Eucgr.B03595, Eucgr.B03603, Eucgr.B03639, Eucgr.B03641, Eucgr.B03642, Eucgr.B03667, Eucgr.B03678, Eucgr.B03679, Eucgr.B03680, Eucgr.B03681, Eucgr.B03682, Eucgr.B03685, Eucgr.B03693, Eucgr.B03706, Eucgr.B03710, Eucgr.B03727, Eucgr.B03745, Eucgr.B03747, Eucgr.B03748, Eucgr.B03764,
Eucgr.B03770, Eucgr.B03778, Eucgr.B03780, Eucgr.B03789, Eucgr.B03802, Eucgr.B03814, Eucgr.B03815, Eucgr.B03832, Eucgr.B03837, Eucgr.B03848, Eucgr.B03852, Eucgr.B03872, Eucgr.B03876, Eucgr.B03893, Eucgr.B03905, Eucgr.B03908, Eucgr.B03909, Eucgr.B03910, Eucgr.B03921, Eucgr.B03922, Eucgr.B03923, Eucgr.B03925, Eucgr.B03934, Eucgr.B03939, Eucgr.B03949,
Eucgr.B03955, Eucgr.B03961, Eucgr.B03962, Eucgr.B03964, Eucgr.B03967, Eucgr.B03968, Eucgr.B03974, Eucgr.B03975, Eucgr.B03977, Eucgr.B03981, Eucgr.B03992, Eucgr.B03998, Eucgr.B04035, Eucgr.C00007, Eucgr.C00008, Eucgr.C00026, Eucgr.C00062, Eucgr.C00064, Eucgr.C00068, Eucgr.C00072, Eucgr.C00095, Eucgr.C00100, Eucgr.C00104, Eucgr.C00110, Eucgr.C00113,
Eucgr.C00129, Eucgr.C00132, Eucgr.C00134, Eucgr.C00168, Eucgr.C00197, Eucgr.C00202, Eucgr.C00238, Eucgr.C00244, Eucgr.C00279, Eucgr.C00281, Eucgr.C00284, Eucgr.C00306, Eucgr.C00319, Eucgr.C00332, Eucgr.C00335, Eucgr.C00353, Eucgr.C00357, Eucgr.C00360, Eucgr.C00371, Eucgr.C00403, Eucgr.C00419, Eucgr.C00436, Eucgr.C00437, Eucgr.C00455, Eucgr.C00460,
Eucgr.C00482, Eucgr.C00484, Eucgr.C00486, Eucgr.C00488, Eucgr.C00496, Eucgr.C00515, Eucgr.C00530, Eucgr.C00551, Eucgr.C00559, Eucgr.C00569, Eucgr.C00579, Eucgr.C00583, Eucgr.C00596, Eucgr.C00599, Eucgr.C00611, Eucgr.C00613, Eucgr.C00617, Eucgr.C00621, Eucgr.C00634, Eucgr.C00642, Eucgr.C00648, Eucgr.C00652, Eucgr.C00654, Eucgr.C00669, Eucgr.C00670,
Eucgr.C00673, Eucgr.C00674, Eucgr.C00675, Eucgr.C00728, Eucgr.C00730, Eucgr.C00742, Eucgr.C00765, Eucgr.C00770, Eucgr.C00773, Eucgr.C00779, Eucgr.C00780, Eucgr.C00785, Eucgr.C00788, Eucgr.C00792, Eucgr.C00797, Eucgr.C00801, Eucgr.C00835, Eucgr.C00844, Eucgr.C00846, Eucgr.C00848, Eucgr.C00849, Eucgr.C00851, Eucgr.C00853, Eucgr.C00887, Eucgr.C00904,
Eucgr.C00905, Eucgr.C00913, Eucgr.C00917, Eucgr.C00921, Eucgr.C00926, Eucgr.C00962, Eucgr.C00965, Eucgr.C00983, Eucgr.C00995, Eucgr.C00996, Eucgr.C01005, Eucgr.C01020, Eucgr.C01025, Eucgr.C01044, Eucgr.C01054, Eucgr.C01055, Eucgr.C01058, Eucgr.C01059, Eucgr.C01063, Eucgr.C01076, Eucgr.C01086, Eucgr.C01093, Eucgr.C01107, Eucgr.C01112, Eucgr.C01121,
Eucgr.C01135, Eucgr.C01140, Eucgr.C01156, Eucgr.C01164, Eucgr.C01176, Eucgr.C01177, Eucgr.C01179, Eucgr.C01233, Eucgr.C01234, Eucgr.C01243, Eucgr.C01258, Eucgr.C01260, Eucgr.C01264, Eucgr.C01265, Eucgr.C01266, Eucgr.C01271, Eucgr.C01277, Eucgr.C01278, Eucgr.C01281, Eucgr.C01288, Eucgr.C01291, Eucgr.C01300, Eucgr.C01302, Eucgr.C01308, Eucgr.C01313,
Eucgr.C01353, Eucgr.C01357, Eucgr.C01362, Eucgr.C01388, Eucgr.C01396, Eucgr.C01400, Eucgr.C01405, Eucgr.C01410, Eucgr.C01413, Eucgr.C01415, Eucgr.C01417, Eucgr.C01418, Eucgr.C01422, Eucgr.C01428, Eucgr.C01440, Eucgr.C01445, Eucgr.C01446, Eucgr.C01450, Eucgr.C01451, Eucgr.C01457, Eucgr.C01472, Eucgr.C01506, Eucgr.C01516, Eucgr.C01536, Eucgr.C01537,
Eucgr.C01558, Eucgr.C01569, Eucgr.C01572, Eucgr.C01577, Eucgr.C01580, Eucgr.C01581, Eucgr.C01586, Eucgr.C01594, Eucgr.C01596, Eucgr.C01602, Eucgr.C01671, Eucgr.C01686, Eucgr.C01690, Eucgr.C01723, Eucgr.C01740, Eucgr.C01758, Eucgr.C01762, Eucgr.C01788, Eucgr.C01805, Eucgr.C01810, Eucgr.C01815, Eucgr.C01817, Eucgr.C01875, Eucgr.C01887, Eucgr.C01891,
Eucgr.C01942, Eucgr.C01945, Eucgr.C01995, Eucgr.C02014, Eucgr.C02015, Eucgr.C02022, Eucgr.C02062, Eucgr.C02092, Eucgr.C02098, Eucgr.C02100, Eucgr.C02103, Eucgr.C02104, Eucgr.C02122, Eucgr.C02137, Eucgr.C02143, Eucgr.C02149, Eucgr.C02152, Eucgr.C02158, Eucgr.C02166, Eucgr.C02172, Eucgr.C02178, Eucgr.C02180, Eucgr.C02184, Eucgr.C02189, Eucgr.C02196,
Eucgr.C02199, Eucgr.C02203, Eucgr.C02205, Eucgr.C02216, Eucgr.C02218, Eucgr.C02260, Eucgr.C02261, Eucgr.C02263, Eucgr.C02284, Eucgr.C02291, Eucgr.C02307, Eucgr.C02330, Eucgr.C02339, Eucgr.C02340, Eucgr.C02341, Eucgr.C02346, Eucgr.C02348, Eucgr.C02362, Eucgr.C02364, Eucgr.C02423, Eucgr.C02447, Eucgr.C02463, Eucgr.C02482, Eucgr.C02495, Eucgr.C02501,
Eucgr.C02504, Eucgr.C02506, Eucgr.C02510, Eucgr.C02511, Eucgr.C02513, Eucgr.C02521, Eucgr.C02525, Eucgr.C02526, Eucgr.C02530, Eucgr.C02587, Eucgr.C02600, Eucgr.C02611, Eucgr.C02621, Eucgr.C02629, Eucgr.C02663, Eucgr.C02666, Eucgr.C02671, Eucgr.C02674, Eucgr.C02679, Eucgr.C02680, Eucgr.C02681, Eucgr.C02687, Eucgr.C02688, Eucgr.C02690, Eucgr.C02726,
Eucgr.C02733, Eucgr.C02735, Eucgr.C02754, Eucgr.C02765, Eucgr.C02766, Eucgr.C02767, Eucgr.C02768, Eucgr.C02776, Eucgr.C02777, Eucgr.C02789, Eucgr.C02790, Eucgr.C02805, Eucgr.C02812, Eucgr.C02815, Eucgr.C02841, Eucgr.C02860, Eucgr.C02871, Eucgr.C02875, Eucgr.C02882, Eucgr.C02889, Eucgr.C02900, Eucgr.C02985, Eucgr.C03003, Eucgr.C03004, Eucgr.C03009,
Eucgr.C03025, Eucgr.C03026, Eucgr.C03045, Eucgr.C03069, Eucgr.C03075, Eucgr.C03078, Eucgr.C03167, Eucgr.C03169, Eucgr.C03172, Eucgr.C03174, Eucgr.C03179, Eucgr.C03180, Eucgr.C03190, Eucgr.C03191, Eucgr.C03193, Eucgr.C03195, Eucgr.C03260, Eucgr.C03261, Eucgr.C03325, Eucgr.C03326, Eucgr.C03331, Eucgr.C03340, Eucgr.C03388, Eucgr.C03391, Eucgr.C03408,
Eucgr.C03415, Eucgr.C03417, Eucgr.C03418, Eucgr.C03424, Eucgr.C03433, Eucgr.C03464, Eucgr.C03470, Eucgr.C03474, Eucgr.C03515, Eucgr.C03618, Eucgr.C03643, Eucgr.C03655, Eucgr.C03660, Eucgr.C03661, Eucgr.C03665, Eucgr.C03666, Eucgr.C03692, Eucgr.C03697, Eucgr.C03704, Eucgr.C03706, Eucgr.C03707, Eucgr.C03712, Eucgr.C03716, Eucgr.C03730, Eucgr.C03746,
Eucgr.C03787, Eucgr.C03793, Eucgr.C03804, Eucgr.C03820, Eucgr.C03826, Eucgr.C03835, Eucgr.C03837, Eucgr.C03842, Eucgr.C03851, Eucgr.C03879, Eucgr.C03880, Eucgr.C03892, Eucgr.C03901, Eucgr.C03920, Eucgr.C03941, Eucgr.C03943, Eucgr.C03969, Eucgr.C03982, Eucgr.C04005, Eucgr.C04011, Eucgr.C04020, Eucgr.C04023, Eucgr.C04026, Eucgr.C04030, Eucgr.C04031,
Eucgr.C04036, Eucgr.C04042, Eucgr.C04056, Eucgr.C04063, Eucgr.C04090, Eucgr.C04091, Eucgr.C04109, Eucgr.C04135, Eucgr.C04138, Eucgr.C04149, Eucgr.C04151, Eucgr.C04152, Eucgr.C04156, Eucgr.C04170, Eucgr.C04171, Eucgr.C04176, Eucgr.C04180, Eucgr.C04183, Eucgr.C04216, Eucgr.C04218, Eucgr.C04220, Eucgr.C04240, Eucgr.C04259, Eucgr.C04260, Eucgr.C04266,
Eucgr.C04268, Eucgr.C04269, Eucgr.C04279, Eucgr.C04354, Eucgr.C04356, Eucgr.C04376, Eucgr.C04381, Eucgr.C04383, Eucgr.C04384, Eucgr.C04409, Eucgr.D00013, Eucgr.D00016, Eucgr.D00020, Eucgr.D00032, Eucgr.D00053, Eucgr.D00055, Eucgr.D00059, Eucgr.D00103, Eucgr.D00111, Eucgr.D00126, Eucgr.D00136, Eucgr.D00156, Eucgr.D00164, Eucgr.D00174, Eucgr.D00175,
Eucgr.D00185, Eucgr.D00186, Eucgr.D00188, Eucgr.D00193, Eucgr.D00194, Eucgr.D00196, Eucgr.D00212, Eucgr.D00243, Eucgr.D00265, Eucgr.D00282, Eucgr.D00300, Eucgr.D00302, Eucgr.D00303, Eucgr.D00305, Eucgr.D00323, Eucgr.D00343, Eucgr.D00347, Eucgr.D00351, Eucgr.D00352, Eucgr.D00356, Eucgr.D00412, Eucgr.D00416, Eucgr.D00420, Eucgr.D00426, Eucgr.D00427,
Eucgr.D00431, Eucgr.D00434, Eucgr.D00471, Eucgr.D00511, Eucgr.D00553, Eucgr.D00571, Eucgr.D00578, Eucgr.D00580, Eucgr.D00582, Eucgr.D00589, Eucgr.D00599, Eucgr.D00602, Eucgr.D00607, Eucgr.D00626, Eucgr.D00628, Eucgr.D00631, Eucgr.D00632, Eucgr.D00634, Eucgr.D00643, Eucgr.D00655, Eucgr.D00684, Eucgr.D00685, Eucgr.D00692, Eucgr.D00705, Eucgr.D00718,
Eucgr.D00738, Eucgr.D00751, Eucgr.D00752, Eucgr.D00772, Eucgr.D00813, Eucgr.D00815, Eucgr.D00818, Eucgr.D00821, Eucgr.D00842, Eucgr.D00875, Eucgr.D00923, Eucgr.D00956, Eucgr.D00965, Eucgr.D00967, Eucgr.D00971, Eucgr.D00975, Eucgr.D00982, Eucgr.D01002, Eucgr.D01010, Eucgr.D01043, Eucgr.D01046, Eucgr.D01061, Eucgr.D01063, Eucgr.D01069, Eucgr.D01093,
Eucgr.D01095, Eucgr.D01117, Eucgr.D01123, Eucgr.D01124, Eucgr.D01128, Eucgr.D01135, Eucgr.D01137, Eucgr.D01138, Eucgr.D01139, Eucgr.D01161, Eucgr.D01170, Eucgr.D01175, Eucgr.D01185, Eucgr.D01216, Eucgr.D01222, Eucgr.D01226, Eucgr.D01232, Eucgr.D01235, Eucgr.D01249, Eucgr.D01264, Eucgr.D01301, Eucgr.D01308, Eucgr.D01315, Eucgr.D01324, Eucgr.D01326,
Eucgr.D01327, Eucgr.D01334, Eucgr.D01353, Eucgr.D01354, Eucgr.D01355, Eucgr.D01356, Eucgr.D01359, Eucgr.D01365, Eucgr.D01366, Eucgr.D01375, Eucgr.D01382, Eucgr.D01386, Eucgr.D01414, Eucgr.D01416, Eucgr.D01422, Eucgr.D01425, Eucgr.D01426, Eucgr.D01428, Eucgr.D01431, Eucgr.D01441, Eucgr.D01457, Eucgr.D01516, Eucgr.D01519, Eucgr.D01533, Eucgr.D01598,
Eucgr.D01618, Eucgr.D01624, Eucgr.D01626, Eucgr.D01628, Eucgr.D01674, Eucgr.D01688, Eucgr.D01692, Eucgr.D01704, Eucgr.D01713, Eucgr.D01714, Eucgr.D01725, Eucgr.D01737, Eucgr.D01748, Eucgr.D01749, Eucgr.D01751, Eucgr.D01761, Eucgr.D01762, Eucgr.D01776, Eucgr.D01781, Eucgr.D01802, Eucgr.D01803, Eucgr.D01808, Eucgr.D01812, Eucgr.D01829, Eucgr.D01840,
Eucgr.D01844, Eucgr.D01849, Eucgr.D01851, Eucgr.D01883, Eucgr.D01901, Eucgr.D01904, Eucgr.D01909, Eucgr.D01911, Eucgr.D01915, Eucgr.D01927, Eucgr.D01928, Eucgr.D01930, Eucgr.D01939, Eucgr.D01940, Eucgr.D01947, Eucgr.D01952, Eucgr.D01959, Eucgr.D01966, Eucgr.D01976, Eucgr.D01979, Eucgr.D01990, Eucgr.D01996, Eucgr.D02016, Eucgr.D02017, Eucgr.D02040,
Eucgr.D02056, Eucgr.D02063, Eucgr.D02067, Eucgr.D02070, Eucgr.D02089, Eucgr.D02100, Eucgr.D02104, Eucgr.D02118, Eucgr.D02121, Eucgr.D02138, Eucgr.D02139, Eucgr.D02141, Eucgr.D02181, Eucgr.D02199, Eucgr.D02201, Eucgr.D02203, Eucgr.D02204, Eucgr.D02208, Eucgr.D02211, Eucgr.D02215, Eucgr.D02219, Eucgr.D02224, Eucgr.D02237, Eucgr.D02247, Eucgr.D02267,
Eucgr.D02277, Eucgr.D02283, Eucgr.D02286, Eucgr.D02297, Eucgr.D02312, Eucgr.D02320, Eucgr.D02321, Eucgr.D02326, Eucgr.D02331, Eucgr.D02335, Eucgr.D02348, Eucgr.D02362, Eucgr.D02363, Eucgr.D02366, Eucgr.D02372, Eucgr.D02373, Eucgr.D02378, Eucgr.D02379, Eucgr.D02381, Eucgr.D02382, Eucgr.D02386, Eucgr.D02425, Eucgr.D02430, Eucgr.D02432, Eucgr.D02436,
Eucgr.D02443, Eucgr.D02444, Eucgr.D02445, Eucgr.D02450, Eucgr.D02464, Eucgr.D02468, Eucgr.D02470, Eucgr.D02472, Eucgr.D02475, Eucgr.D02481, Eucgr.D02483, Eucgr.D02485, Eucgr.D02494, Eucgr.D02502, Eucgr.D02506, Eucgr.D02509, Eucgr.D02511, Eucgr.D02519, Eucgr.D02521, Eucgr.D02526, Eucgr.D02528, Eucgr.D02536, Eucgr.D02538, Eucgr.D02539, Eucgr.D02553,
Eucgr.D02561, Eucgr.D02578, Eucgr.D02582, Eucgr.D02589, Eucgr.D02593, Eucgr.D02596, Eucgr.D02603, Eucgr.D02643, Eucgr.D02650, Eucgr.D02664, Eucgr.E00010, Eucgr.E00027, Eucgr.E00049, Eucgr.E00050, Eucgr.E00051, Eucgr.E00082, Eucgr.E00096, Eucgr.E00113, Eucgr.E00139, Eucgr.E00158, Eucgr.E00173, Eucgr.E00174, Eucgr.E00190, Eucgr.E00195, Eucgr.E00198,
Eucgr.E00199, Eucgr.E00205, Eucgr.E00226, Eucgr.E00228, Eucgr.E00244, Eucgr.E00246, Eucgr.E00250, Eucgr.E00251, Eucgr.E00258, Eucgr.E00269, Eucgr.E00271, Eucgr.E00282, Eucgr.E00285, Eucgr.E00291, Eucgr.E00313, Eucgr.E00318, Eucgr.E00332, Eucgr.E00333, Eucgr.E00334, Eucgr.E00346, Eucgr.E00349, Eucgr.E00353, Eucgr.E00356, Eucgr.E00369, Eucgr.E00380,
Eucgr.E00385, Eucgr.E00397, Eucgr.E00401, Eucgr.E00405, Eucgr.E00410, Eucgr.E00411, Eucgr.E00420, Eucgr.E00424, Eucgr.E00434, Eucgr.E00435, Eucgr.E00454, Eucgr.E00455, Eucgr.E00457, Eucgr.E00459, Eucgr.E00471, Eucgr.E00479, Eucgr.E00488, Eucgr.E00492, Eucgr.E00493, Eucgr.E00495, Eucgr.E00496, Eucgr.E00511, Eucgr.E00513, Eucgr.E00514, Eucgr.E00519
